AMP biosynthesis via de novo pathway in Passerina amoena

Class: Purine metabolism. Proteins placed by automatic annotation (unreviewed entries).

Sub-pathway: AMP from IMP
Step 1 of 2: adenylosuccinate synthase (EC 6.3.4.4). Genes: Adss (PASAMO_R10059, A0A852CX36), Adssl1a (PASAMO_R13086, A0A852DET4)
  IMP + L-aspartate + GTP = N(6)-(1,2-dicarboxyethyl)-AMP + GDP + phosphate + 2 H(+) [RHEA:15753]
